Organism: Zea mays
Source: PlantRegMap
Method: promoter scan with the factor's binding motif, no further support

Genes with the motif in their promoter (376):
GRMZM2G136158 GRMZM2G576752 GRMZM2G153178 GRMZM2G354867 GRMZM2G176963 GRMZM2G347645 GRMZM5G871345 GRMZM2G019373 GRMZM2G031468 GRMZM2G001918 GRMZM2G432926 GRMZM2G029082 GRMZM2G471814 GRMZM2G004006 GRMZM2G179465 GRMZM2G053622 GRMZM2G111390 GRMZM6G675851 GRMZM2G083538 GRMZM2G704005 GRMZM2G051745 GRMZM2G368767 GRMZM2G144868 GRMZM2G051355 GRMZM2G435756
GRMZM2G027187 GRMZM2G177720 AC233883.1_FG001 GRMZM2G039811 AC212449.4_FG003 GRMZM2G110013 GRMZM2G181236 GRMZM2G073931 GRMZM2G146665 GRMZM2G170322 GRMZM2G044317 GRMZM2G117707 AC203173.3_FG002 GRMZM2G127106 GRMZM2G327247 GRMZM2G002240 GRMZM2G034122 GRMZM2G305196 GRMZM2G143400 GRMZM2G380619 GRMZM2G015509 GRMZM2G111706 GRMZM2G150468 GRMZM2G058078 GRMZM2G349206
GRMZM2G703190 AC199421.3_FG001 AC233864.1_FG009 GRMZM2G105173 AC212668.2_FG001 GRMZM2G065899 GRMZM2G149480 GRMZM2G063561 GRMZM2G306412 AC187090.3_FG011 GRMZM2G180909 GRMZM2G161335 GRMZM2G054658 GRMZM2G426415 GRMZM2G035944 GRMZM2G096944 GRMZM2G056224 GRMZM2G143324 GRMZM2G077333 GRMZM2G126386 GRMZM2G073244 GRMZM2G339736 GRMZM2G409224 GRMZM2G419085 GRMZM2G435244
AC207043.3_FG002 GRMZM2G168304 GRMZM2G041724 GRMZM2G034709 GRMZM2G332976 GRMZM2G132614 GRMZM2G060138 GRMZM2G060114 GRMZM2G055158 GRMZM2G140293 GRMZM2G445100 AC210013.4_FG016 GRMZM2G700200 GRMZM2G149576 GRMZM2G166738 GRMZM2G044733 GRMZM2G416817 GRMZM2G703704 GRMZM2G009400 GRMZM5G841723 GRMZM2G371651 GRMZM2G470556 GRMZM2G127812 GRMZM2G048475 GRMZM2G007981
GRMZM2G144638 GRMZM2G516301 GRMZM2G348780 GRMZM2G089273 GRMZM2G307604 GRMZM2G416524 GRMZM5G807110 GRMZM2G421946 GRMZM2G022310 lox10 GRMZM2G049229 GRMZM2G045154 GRMZM2G046191 GRMZM2G050875 GRMZM2G083344 GRMZM2G457929 GRMZM2G150434 GRMZM2G141814 GRMZM2G003692 GRMZM2G102639 GRMZM5G840909 GRMZM2G353485 AC190565.2_FG003 GRMZM2G117556 GRMZM2G174315
GRMZM2G080199 GRMZM2G087040 TCTP GRMZM2G132461 GRMZM2G377443 GRMZM2G149216 GRMZM2G035665 GRMZM2G071620 GRMZM2G346312 GRMZM2G113355 GRMZM2G043162 GRMZM2G079127 GRMZM2G391000 GRMZM2G340108 GRMZM2G301485 GRMZM5G807234 GRMZM2G163325 GRMZM2G700366 AC199325.3_FG005 GRMZM2G127117 GRMZM5G870838 AC206951.3_FG014 GRMZM5G894320 GRMZM2G371056 GRMZM2G151519
GRMZM2G166383 GRMZM2G080698 GRMZM2G165919 CNR3 GRMZM2G462118 GRMZM2G111152 GRMZM2G032104 GRMZM2G168330 GRMZM2G002993 AC209073.3_FG001 GRMZM2G404769 GRMZM6G909257 GRMZM2G053980 GRMZM2G073634 GRMZM2G703013 GRMZM2G408598 GRMZM2G409286 GRMZM2G147629 GRMZM2G139740 GRMZM2G146745 GRMZM2G100597 GRMZM2G156620 GRMZM2G099427 GRMZM2G107754 GRMZM2G001223
GRMZM2G180775 GRMZM2G143714 GRMZM2G091478 GRMZM2G029632 GRMZM2G305211 GRMZM2G057637 GRMZM2G109879 GRMZM2G089421 GRMZM2G125304 GRMZM2G374074 AC177922.2_FG002 GRMZM2G369721 GRMZM5G856734 GRMZM2G017789 GRMZM2G092146 GRMZM2G003711 GRMZM2G091857 GRMZM2G367348 GRMZM2G701337 GRMZM2G365688 GRMZM2G177610 GRMZM2G003014 GRMZM2G435944 GRMZM2G417089 GRMZM2G115707
GRMZM2G014454 GRMZM2G163099 GRMZM2G125095 GRMZM2G102811 GRMZM2G091169 GRMZM2G137816 GRMZM2G062084 GRMZM2G168479 GRMZM2G125241 GRMZM2G066171 GRMZM5G883760 GRMZM2G068613 GRMZM2G325139 GRMZM2G554644 GRMZM2G071228 GRMZM2G080839 GRMZM2G139617 GRMZM2G326250 GRMZM2G330457 GRMZM2G379179 GRMZM2G120115 GRMZM2G039505 GRMZM2G357124 GRMZM5G815098 GRMZM5G874832
GRMZM2G096663 GRMZM2G061018 GRMZM2G095782 GRMZM2G475984 GRMZM2G006363 GRMZM5G854731 GRMZM2G025971 GRMZM2G026639 GRMZM2G114911 GRMZM2G144856 AC233966.1_FG003 GRMZM2G020151 GRMZM2G075655 GRMZM5G887594 GRMZM2G009426 GRMZM2G084570 GRMZM2G114036 GRMZM2G035595 GRMZM2G368838 AC186789.4_FG001 GRMZM2G021074 GRMZM2G141071 GRMZM2G140443 GRMZM2G118657 GRMZM2G064725
GRMZM2G148985 GRMZM2G035356 GRMZM2G158593 GRMZM2G022642 AC198605.3_FG005 GRMZM2G066456 GRMZM2G011627 GRMZM2G042492 GRMZM2G071087 GRMZM2G123977 GRMZM2G162093 GRMZM2G149639 GRMZM2G376727 GRMZM2G025014 GRMZM2G472167 GRMZM2G446171 GRMZM2G464152 AC195240.4_FG002 GRMZM2G138756 GRMZM2G156568 lox11 GRMZM2G004997 GRMZM2G045155 GRMZM2G108474 GRMZM2G160563
GRMZM2G068647 AC233885.1_FG002 GRMZM2G005960 GRMZM2G132667 GRMZM5G805002 GRMZM2G130348 GRMZM2G105092 GRMZM2G152189 GRMZM2G035999 GRMZM2G702437 GRMZM2G181028 GRMZM2G109564 GRMZM2G001905 GRMZM2G133749 AC212467.3_FG001 GRMZM2G319947 GRMZM2G005308 GRMZM2G006121 GRMZM2G043348 GRMZM2G034651 GRMZM2G078174 GRMZM2G052339 GRMZM2G341271 GRMZM2G124274 GRMZM5G879280
GRMZM2G075368 GRMZM2G006117 GRMZM2G106331 GRMZM5G837621 GRMZM2G105207 GRMZM2G133652 AC218972.3_FG001 GRMZM2G107286 GRMZM2G429617 GRMZM2G150758 AC209381.3_FG007 GRMZM5G872256 GRMZM2G106622 GRMZM2G042027 GRMZM2G343519 GRMZM2G050885 GRMZM2G077079 GRMZM2G082707 GRMZM2G024389 GRMZM2G123973 GRMZM2G144956 GRMZM2G178960 AC209858.4_FG003 GRMZM2G069523 GRMZM2G447551
GRMZM2G138814 GRMZM2G015436 GRMZM6G556470 GRMZM2G426200 GRMZM2G099580 AC185256.3_FG003 GRMZM2G038463 GRMZM2G173425 GRMZM2G105822 GRMZM5G802784 GRMZM2G022242 GRMZM2G000753 GRMZM5G884408 GRMZM2G403719 GRMZM2G110025 GRMZM2G035421 GRMZM2G066801 GRMZM2G012758 GRMZM2G311680 GRMZM2G107985 GRMZM2G043636 GRMZM2G330394 GRMZM2G140991 GRMZM2G163184 GRMZM2G025726
GRMZM5G803886 GRMZM2G074358 GRMZM2G139903 GRMZM2G038013 GRMZM2G169947 GRMZM2G100518 GRMZM2G077317 GRMZM2G038494 AC187235.3_FG003 GRMZM2G089688 GRMZM2G400268 GRMZM2G425072 GRMZM5G859220 AC214267.3_FG010 GRMZM5G805609 GRMZM2G311347 GRMZM2G109133 GRMZM2G132384 GRMZM2G044550 GRMZM2G376957 GRMZM2G031501 AC217972.3_FG010 AC217972.3_FG009 GRMZM2G009335 GRMZM2G115658
GRMZM2G071347

Regulon: GRMZM5G812774 targets
Family: BES1
